Organism: Mus musculus (translated from human by orthology)
Evidence: text mining, prediction, high-throughput screens or automatic expansion of pathway diagrams; not curated as such by hand

Text-mined or predicted regulation:
- Tp53 (Cellular tumor antigen p53) regulates transcription of [this gene product] [PAZAR, DoRothEA confidence D; PMID 21394211]
- Transcription factors without a cited paper, each regulates transcription of [this gene product]: Bhlhe22, Nr1h3 [ReMap, DoRothEA confidence D]; Ctcf, E2f4, Egr1, Foxa1, Gata3, Stat1 [PAZAR, DoRothEA confidence D]; Nr3c1 [ENCODE-proximal]; Tfap2c [ARACNe-GTEx, PAZAR, DoRothEA confidence D]

Target: Mfsd2a
Identifier: Q9DA75
Protein name: Sodium-dependent lysophosphatidylcholine symporter 1